Glycine biosynthesis in Helicobacter heilmannii

Class: Amino-acid biosynthesis. Proteins placed by automatic annotation (unreviewed entries).

Sub-pathway: glycine from L-serine
Step 1 of 1: glycine hydroxymethyltransferase (EC 2.1.2.1). Genes: glyA (HHE01_05450, A0A0K2YAK9)
  (6R)-5,10-methylene-5,6,7,8-tetrahydrofolate + glycine + H2O = (6S)-5,6,7,8-tetrahydrofolate + L-serine [RHEA:15481]
